Biosynthesis of various plant secondary metabolites - Microbacterium lushaniae
KEGG pathway mlz00999
Organism: Microbacterium lushaniae (Prokaryotes > Bacteria > Actinomycetota > Microbacterium)
Projected from a reference pathway through KEGG orthologs, so not all of it need apply to this organism.
Class: Metabolism > Biosynthesis of other secondary metabolites

Reactions:
- L-Methionine => S-Adenosyl-L-methionine. Orthophosphate + Diphosphate + S-Adenosyl-L-methionine <=> ATP + L-Methionine + H2O (R00177, EC 2.5.1.6). Catalysed by S-adenosylmethionine synthetase: F6J85_08310.
- cis-beta-D-Glucosyl-2-hydroxycinnamate => cis-2-Hydroxycinnamate. cis-beta-D-Glucosyl-2-hydroxycinnamate + H2O <=> cis-2-Hydroxycinnamate + D-Glucose (R04998, EC 3.2.1.21). Catalysed by beta-glucosidase: F6J85_08215; beta-glucosidase: F6J85_00645, F6J85_14470.
